Propanoate degradation in Nocardiopsis alborubida

Class: Organic acid metabolism. Proteins placed by automatic annotation (unreviewed entries).

Member: aconitate hydratase (EC 4.2.1.3). Genes: acnA (HGB44_21245, A0A7X6MFT9), acnA (HGB44_16090, A0A7X6RRE5)
  citrate = D-threo-isocitrate [RHEA:10336]
Member: 3-isopropylmalate dehydratase (EC 4.2.1.33). Genes: leuC (HGB44_12985, A0A7X6MBV6)
  (2R,3S)-3-isopropylmalate = (2S)-2-isopropylmalate [RHEA:32287]
